Pathway: Integrated stress response (ISR) signaling pathway - Lentisphaerota bacterium zth2
KEGG pathway lbv04156
Organism: Lentisphaerota bacterium zth2 (Prokaryotes > Bacteria > Lentisphaerota > unclassified Lentisphaerota)
Derived from the reference map by orthology, which does not show that the pathway is active here.
Only part of this genome's gene assignments is listed here.
Class: Cellular Processes > Cell growth and death

## Genes
  dnaK (JYG24_04275): molecular chaperone DnaK [K04043]
  groL (JYG24_04265): chaperonin GroEL [K04077; EC 5.6.1.7]
  htpG (JYG24_13345): molecular chaperone HtpG [K04079]
